Pathway: Glyoxylate and dicarboxylate metabolism - Starkeya sp. ORNL1
KEGG pathway star00630
Organism: Starkeya sp. ORNL1 (Prokaryotes > Bacteria > Alphaproteobacteria > Starkeya)
Derived from the reference map by orthology, which does not show that the pathway is active here.
Class: Metabolism > Carbohydrate metabolism

Glyoxylate cycle (module M00012, complete in this genome)
(1) Acetyl-CoA + Oxaloacetate <=> Citrate. Citrate + CoA <=> Acetyl-CoA + H2O + Oxaloacetate (R00351, EC 2.3.3.1). Catalysed by citrate synthase: gltA (G3545_03715).
(2) Citrate <=> cis-Aconitate. Citrate <=> cis-Aconitate + H2O (R01325, EC 4.2.1.3). Catalysed by aconitate hydratase: acnA (G3545_21475), acnA (G3545_07545).
(3) cis-Aconitate <=> Isocitrate. Isocitrate <=> cis-Aconitate + H2O (R01900, EC 4.2.1.3). Catalysed by aconitate hydratase: acnA.
(4) Isocitrate => Glyoxylate. Isocitrate <=> Succinate + Glyoxylate (R00479, EC 4.1.3.1). Catalysed by isocitrate/methylisocitrate lyase: aceA (G3545_14470).
(5) Acetyl-CoA + Glyoxylate <=> (S)-Malate. (S)-Malate + CoA <=> Acetyl-CoA + H2O + Glyoxylate (R00472, EC 2.3.3.9). Catalysed by malate synthase: G3545_14465, G3545_28405.
(6) (S)-Malate <=> Oxaloacetate. (S)-Malate + NAD+ <=> Oxaloacetate + NADH + H+ (R00342, EC 1.1.1.37). Catalysed by malate dehydrogenase: mdh (G3545_22670).

Propanoyl-CoA metabolism, propanoyl-CoA => succinyl-CoA (module M00741, complete in this genome)
(1) Propanoyl-CoA => (S)-Methylmalonyl-CoA. ATP + Propanoyl-CoA + HCO3- <=> ADP + Orthophosphate + (S)-Methylmalonyl-CoA (R01859, EC 6.4.1.3). Catalysed by propionyl-CoA carboxylase alpha subunit: G3545_13155; propionyl-CoA carboxylase beta subunit: G3545_13150.
(2) (S)-Methylmalonyl-CoA => (R)-Methylmalonyl-CoA. (R)-Methylmalonyl-CoA <=> (S)-Methylmalonyl-CoA (R02765, EC 5.1.99.1). Catalysed by methylmalonyl-CoA/ethylmalonyl-CoA epimerase: mce (G3545_03930).
(3) (R)-Methylmalonyl-CoA <=> Succinyl-CoA (R00833, EC 5.4.99.2). Catalysed by methylmalonyl-CoA mutase: G3545_13160, scpA (G3545_13180).

Photorespiration (module M00532, partly present)
(1) D-Ribulose 1,5-bisphosphate => 2-Phosphoglycolate + 3-Phospho-D-glycerate. D-Ribulose 1,5-bisphosphate + Oxygen <=> 3-Phospho-D-glycerate + 2-Phosphoglycolate (R03140, EC 4.1.1.39). Catalysed by ribulose-bisphosphate carboxylase large chain: G3545_09840; ribulose-bisphosphate carboxylase small chain: G3545_09845.
(2) 2-Phosphoglycolate => Glycolate. 2-Phosphoglycolate + H2O <=> Glycolate + Orthophosphate (R01334, EC 3.1.3.18). Catalysed by phosphoglycolate phosphatase: G3545_16950, G3545_02240, G3545_08270.
(3) Glycolate + Oxygen <=> Glyoxylate + Hydrogen peroxide (R00475, EC 1.1.3.15). Catalysed by glycolate dehydrogenase FAD-linked subunit: G3545_17960; glycolate dehydrogenase FAD-binding subunit: glcE (G3545_17945); glycolate dehydrogenase iron-sulfur subunit: glcF (G3545_17940), glcF (G3545_20400).
(4) Hydrogen peroxide => Oxygen. 2 Hydrogen peroxide <=> Oxygen + 2 H2O (R00009, EC 1.11.1.6). Catalysed by catalase: G3545_15655, G3545_02275.
(5) From the product of step 3: Glyoxylate + L-Glutamate => 2-Oxoglutarate + Glycine. Glycine + 2-Oxoglutarate <=> Glyoxylate + L-Glutamate (R00372, EC 2.6.1.44). Catalysed by alanine-glyoxylate transaminase / serine-glyoxylate transaminase / serine-pyruvate transaminase: G3545_27780.
* Alternative to step 5: Glyoxylate => Glycine. L-Alanine + Glyoxylate <=> Pyruvate + Glycine (R00369, EC 2.6.1.44). Catalysed by alanine-glyoxylate transaminase / serine-glyoxylate transaminase / serine-pyruvate transaminase: G3545_27780.
(6) Glycine => L-Serine. 5,10-Methylenetetrahydrofolate + Glycine + H2O <=> Tetrahydrofolate + L-Serine (R00945, EC 2.1.2.1). Catalysed by glycine hydroxymethyltransferase: G3545_02815.
(7) L-Serine + Glyoxylate <=> Hydroxypyruvate + Glycine (R00588, EC 2.6.1.45). Catalysed by alanine-glyoxylate transaminase / serine-glyoxylate transaminase / serine-pyruvate transaminase: G3545_27780.
(8) Hydroxypyruvate => D-Glycerate. D-Glycerate + NAD+ <=> Hydroxypyruvate + NADH + H+ (R01388, EC 1.1.1.26, 1.1.1.81). Catalysed by glyoxylate reductase: G3545_16260, G3545_16755; glyoxylate/hydroxypyruvate reductase: G3545_16845, G3545_23480. Alternatively: D-Glycerate + NADP+ <=> Hydroxypyruvate + NADPH + H+ (R01392, EC 1.1.1.79, 1.1.1.81). Catalysed by glyoxylate/hydroxypyruvate reductase: G3545_16845, G3545_23480.
(9) D-Glycerate => 3-Phospho-D-glycerate. Reaction R01514. No gene is listed for this step.
(10) From the product of step 7: Glycine => Ammonia. Glycine + Tetrahydrofolate + NAD+ <=> 5,10-Methylenetetrahydrofolate + Ammonia + CO2 + NADH + H+ (R01221, EC 1.4.1.27). Catalysed by glycine cleavage system P protein (glycine dehydrogenase): gcvP (G3545_12890); dihydrolipoyl dehydrogenase: G3545_22650, lpdA (G3545_03555); glycine cleavage system T protein (aminomethyltransferase): gcvT (G3545_12880); glycine cleavage system H protein: gcvH (G3545_12885).

Further reactions
* Acetyl-CoA => Acetoacetyl-CoA. 2 Acetyl-CoA <=> CoA + Acetoacetyl-CoA (R00238, EC 2.3.1.9). Catalysed by acetyl-CoA C-acetyltransferase: G3545_25530, G3545_12955.
* Acetoacetyl-CoA => (R)-3-Hydroxybutanoyl-CoA. (R)-3-Hydroxybutanoyl-CoA + NADP+ <=> Acetoacetyl-CoA + NADPH + H+ (R01977, EC 1.1.1.36). Catalysed by acetoacetyl-CoA reductase: phbB (G3545_25535).
* (2S)-Ethylmalonyl-CoA <=> (2R)-Ethylmalonyl-CoA (R09979, EC 5.1.99.1). Catalysed by methylmalonyl-CoA/ethylmalonyl-CoA epimerase: mce.
* Glyoxylate => 2-Hydroxy-3-oxopropanoate. 2 Glyoxylate <=> 2-Hydroxy-3-oxopropanoate + CO2 (R00013, EC 4.1.1.47). Catalysed by tartronate-semialdehyde synthase: gcl (G3545_24660).
* Oxalate => Formate. Oxalate <=> Formate + CO2 (R00522, EC 4.1.1.2). Catalysed by oxalate decarboxylase: G3545_28765.
* Formate <=> CO2. Formate + NAD+ <=> H+ + CO2 + NADH (R00519, EC 1.17.1.9). Catalysed by formate dehydrogenase: G3545_22865; formate dehydrogenase major subunit: fdhF (G3545_18525), fdnG (G3545_26000), G3545_26300; formate dehydrogenase iron-sulfur subunit: G3545_18530, fdxH (G3545_26005), G3545_26305; formate dehydrogenase subunit delta: G3545_18515; formate dehydrogenase subunit gamma: G3545_18535, G3545_26010, G3545_26310.
* Oxalate => Oxalyl-CoA. ATP + Oxalate + CoA <=> AMP + Diphosphate + Oxalyl-CoA (R01558, EC 6.2.1.8). Catalysed by oxalate---CoA ligase: G3545_11795.
* Oxalyl-CoA => Formyl-CoA. Oxalyl-CoA <=> Formyl-CoA + CO2 (R01908, EC 4.1.1.8). Catalysed by oxalyl-CoA decarboxylase: oxc (G3545_24685).
* Formyl-CoA => Oxalyl-CoA + Formate. Formyl-CoA + Oxalate <=> Formate + Oxalyl-CoA (R07290, EC 2.8.3.16). Catalysed by formyl-CoA transferase: frc (G3545_24675), frc (G3545_24680), frc (G3545_06595).
* Glycolaldehyde <=> Glycolate. Glycolaldehyde + NAD+ + H2O <=> Glycolate + NADH + H+ (R01333, EC 1.2.1.21). Catalysed by lactaldehyde dehydrogenase / glycolaldehyde dehydrogenase: aldA (G3545_11045).
* Glycolate <=> Glyoxylate. Glycolate + NADP+ <=> Glyoxylate + NADPH + H+ (R00465, EC 1.1.1.79). Catalysed by glyoxylate/hydroxypyruvate reductase: G3545_16845, G3545_23480.
* Glycolate => Glyoxylate. Glycolate + Acceptor <=> Glyoxylate + Reduced acceptor (R00476, EC 1.1.99.14). Catalysed by glycolate dehydrogenase FAD-linked subunit: G3545_17960; glycolate dehydrogenase FAD-binding subunit: glcE; glycolate dehydrogenase iron-sulfur subunit: glcF.
* Glycolate <=> Glyoxylate. Glycolate + NAD+ <=> Glyoxylate + NADH + H+ (R00717, EC 1.1.1.26). Catalysed by glyoxylate reductase: G3545_16260, G3545_16755.
* L-Glutamate => L-Glutamine. ATP + L-Glutamate + Ammonia <=> ADP + Orthophosphate + L-Glutamine (R00253, EC 6.3.1.2). Catalysed by glutamine synthetase: G3545_17750, glnA (G3545_02185), G3545_07665, G3545_12025.
* Hydroxypyruvate <=> 2-Hydroxy-3-oxopropanoate (R01394, EC 5.3.1.22). Catalysed by hydroxypyruvate isomerase: G3545_16120, hyi (G3545_24655).
* D-Glycerate <=> 2-Hydroxy-3-oxopropanoate. D-Glycerate + NAD+ <=> 2-Hydroxy-3-oxopropanoate + NADH + H+ (R01745, EC 1.1.1.60). Catalysed by 2-hydroxy-3-oxopropionate reductase: G3545_16115, G3545_24650, G3545_03330, G3545_10920.
* D-Glycerate <=> 2-Hydroxy-3-oxopropanoate. D-Glycerate + NADP+ <=> 2-Hydroxy-3-oxopropanoate + NADPH + H+ (R01747, EC 1.1.1.60). Catalysed by 2-hydroxy-3-oxopropionate reductase: G3545_16115, G3545_24650, G3545_03330, G3545_10920.
* D-Glycerate => 2-Phospho-D-glycerate. D-Glycerate + ATP <=> 2-Phospho-D-glycerate + ADP (R08572, EC 2.7.1.165). Catalysed by glycerate 2-kinase: G3545_24065.
* Acetate => Acetyl-CoA. ATP + Acetate + CoA <=> AMP + Diphosphate + Acetyl-CoA (R00235, EC 6.2.1.1). Catalysed by acetyl-CoA synthetase: acs (G3545_25155).
* 4-Hydroxy-2-oxoglutarate <=> Pyruvate + Glyoxylate (R00470, EC 4.1.3.42). Catalysed by 2-dehydro-3-deoxyphosphogluconate aldolase / (4S)-4-hydroxy-2-oxoglutarate aldolase: eda (G3545_24580).
* N-Formylderivatives => Formate. Formamide + H2O <=> Formate + Ammonia (R00524, EC 3.5.1.49). Catalysed by formamidase: G3545_09270.
* N-Formylderivatives => Formate. N-Formyl-L-glutamate + H2O <=> Formate + L-Glutamate (R00525, EC 3.5.1.68). Catalysed by N-formylglutamate deformylase: hutG (G3545_07445).
* N-Formylderivatives => Formate. 10-Formyltetrahydrofolate + H2O <=> Formate + Tetrahydrofolate (R00944, EC 3.5.1.10). Catalysed by formyltetrahydrofolate deformylase: purU (G3545_13095).
* N-Formylderivatives => Formate. L-Formylkynurenine + H2O <=> Formate + L-Kynurenine (R01959, EC 3.5.1.9). Catalysed by arylformamidase: G3545_20415, G3545_00775.
* meso-Tartaric acid <=> 2-Hydroxy-3-oxosuccinate. meso-Tartaric acid + NAD+ <=> 2-Hydroxy-3-oxosuccinate + NADH + H+ (R02545, EC 1.1.1.93). Catalysed by tartrate dehydrogenase/decarboxylase / D-malate dehydrogenase: G3545_19235, G3545_19255, G3545_19480.
* (R,R)-Tartaric acid <=> 2-Hydroxy-3-oxosuccinate. (R,R)-Tartaric acid + NAD+ <=> 2-Hydroxy-3-oxosuccinate + NADH + H+ (R06180, EC 1.1.1.93). Catalysed by tartrate dehydrogenase/decarboxylase / D-malate dehydrogenase: G3545_19235, G3545_19255, G3545_19480.

Modules complete in this genome
* Glyoxylate cycle (M00012)
* Propanoyl-CoA metabolism, propanoyl-CoA => succinyl-CoA (M00741)
* Glycine cleavage system (M00621)
